A KEGG organism pathway
Organism: Streptomyces stoeckheimensis (Prokaryotes > Bacteria > Actinomycetota > Streptomyces)
Derived from the reference map by orthology, which does not show that the pathway is active here.
Only part of this genome's gene assignments is listed here.

[Reaction sequence 1 (genes listed for only part of it)]
Step 1: Chorismate => 3-[(1-Carboxyvinyl)oxy]benzoate. Reaction R10666.
Step 2: 3-[(1-Carboxyvinyl)oxy]benzoate => 6-Amino-6-deoxyfutalosine. S-Adenosyl-L-methionine + 3-[(1-Carboxyvinyl)oxy]benzoate + H2O <=> 6-Amino-6-deoxyfutalosine + L-Methionine + HCO3- (R10667, EC 2.5.1.120). Catalysed by aminodeoxyfutalosine synthase: mqnE (ACE1OC_17605).
Step 3: 6-Amino-6-deoxyfutalosine => Futalosine. Reaction R10695.
Step 4: Futalosine => Dehypoxanthine futalosine. Futalosine + H2O <=> Dehypoxanthine futalosine + Hypoxanthine (R08587, EC 3.2.2.26). Catalysed by futalosine hydrolase: ACE1OC_22905.
Step 5: Dehypoxanthine futalosine => Cyclic dehypoxanthine futalosine. Dehypoxanthine futalosine + S-Adenosyl-L-methionine <=> Cyclic dehypoxanthine futalosine + 5'-Deoxyadenosine + L-Methionine (R08588, EC 1.21.98.1). Catalysed by cyclic dehypoxanthinyl futalosine synthase: mqnC (ACE1OC_17410).
Step 6: Cyclic dehypoxanthine futalosine => 1,4-Dihydroxy-6-naphthoate. Reaction R08589.

[Further reactions]
  4-Hydroxybenzoate + all-trans-Polyprenyl diphosphate => 4-Hydroxy-3-polyprenylbenzoate. all-trans-Polyprenyl diphosphate + 4-Hydroxybenzoate <=> 4-Hydroxy-3-polyprenylbenzoate + Diphosphate (R05000, EC 2.5.1.39). Catalysed by 4-hydroxybenzoate polyprenyltransferase: mqnP (ACE1OC_17630).
  2-Polyprenyl-6-hydroxyphenol => 2-Polyprenyl-6-methoxyphenol. 2-Polyprenyl-6-hydroxyphenol + S-Adenosyl-L-methionine <=> 2-Polyprenyl-6-methoxyphenol + S-Adenosyl-L-homocysteine (R08769, EC 2.1.1.222). Catalysed by 2-polyprenyl-6-hydroxyphenyl methylase / 3-demethylubiquinone-9 3-methyltransferase: ubiG (ACE1OC_07920).
  3-Demethylubiquinol => Ubiquinol. S-Adenosyl-L-methionine + 3-Demethylubiquinol <=> S-Adenosyl-L-homocysteine + Ubiquinol (R12657, EC 2.1.1.64). Catalysed by 2-polyprenyl-6-hydroxyphenyl methylase / 3-demethylubiquinone-9 3-methyltransferase: ubiG.

The pathway described above: Ubiquinone and other terpenoid-quinone biosynthesis - Streptomyces stoeckheimensis
KEGG pathway ssto00130
Class: Metabolism > Metabolism of cofactors and vitamins
